Pathway: Riboflavin metabolism - Clostridium felsineum DSM 794
KEGG pathway cfb00740
Organism: Clostridium felsineum DSM 794 (Prokaryotes > Bacteria > Clostridia > Clostridium)
Genes are placed on KEGG's reference pathway by orthology. The organism may not use every step.
Class: Metabolism > Metabolism of cofactors and vitamins

[Riboflavin biosynthesis, plants and bacteria, GTP => riboflavin/FMN/FAD (module M00125, partly present)]
Step 1: GTP => 2,5-Diamino-6-(5-phospho-D-ribosylamino)pyrimidin-4(3H)-one. GTP + 4 H2O <=> Formate + 2,5-Diamino-6-(5-phospho-D-ribosylamino)pyrimidin-4(3H)-one + 2 Orthophosphate (R00425, EC 3.5.4.25). Catalysed by 3,4-dihydroxy 2-butanone 4-phosphate synthase / GTP cyclohydrolase II: ribBA (CLFE_037760).
Step 2: 2,5-Diamino-6-(5-phospho-D-ribosylamino)pyrimidin-4(3H)-one => 5-Amino-6-(5'-phosphoribosylamino)uracil. 2,5-Diamino-6-(5-phospho-D-ribosylamino)pyrimidin-4(3H)-one + H2O <=> 5-Amino-6-(5'-phosphoribosylamino)uracil + Ammonia (R03459, EC 3.5.4.26). Catalysed by diaminohydroxyphosphoribosylaminopyrimidine deaminase / 5-amino-6-(5-phosphoribosylamino)uracil reductase: ribD (CLFE_037780).
Step 3: 5-Amino-6-(5'-phosphoribosylamino)uracil => 5-Amino-6-(5'-phospho-D-ribitylamino)uracil. 5-Amino-6-(5'-phospho-D-ribitylamino)uracil + NADP+ <=> 5-Amino-6-(5'-phosphoribosylamino)uracil + NADPH + H+ (R03458, EC 1.1.1.193). Catalysed by diaminohydroxyphosphoribosylaminopyrimidine deaminase / 5-amino-6-(5-phosphoribosylamino)uracil reductase: ribD.
Step 4: 5-Amino-6-(5'-phospho-D-ribitylamino)uracil => 5-Amino-6-(1-D-ribitylamino)uracil. Reaction R07280. No gene is listed for this step.
Step 5: New starting compound: D-Ribulose 5-phosphate => L-3,4-Dihydroxybutan-2-one 4-phosphate. D-Ribulose 5-phosphate <=> L-3,4-Dihydroxybutan-2-one 4-phosphate + Formate (R07281, EC 4.1.99.12). Catalysed by 3,4-dihydroxy 2-butanone 4-phosphate synthase / GTP cyclohydrolase II: ribBA.
Step 6: 5-Amino-6-(1-D-ribitylamino)uracil + L-3,4-Dihydroxybutan-2-one 4-phosphate => 6,7-Dimethyl-8-(D-ribityl)lumazine. 5-Amino-6-(1-D-ribitylamino)uracil + L-3,4-Dihydroxybutan-2-one 4-phosphate <=> 6,7-Dimethyl-8-(D-ribityl)lumazine + 2 H2O + Orthophosphate (R04457, EC 2.5.1.78). Catalysed by 6,7-dimethyl-8-ribityllumazine synthase: ribH (CLFE_037750).
Step 7: 6,7-Dimethyl-8-(D-ribityl)lumazine => Riboflavin. 2 6,7-Dimethyl-8-(D-ribityl)lumazine <=> Riboflavin + 5-Amino-6-(1-D-ribitylamino)uracil (R00066, EC 2.5.1.9). Catalysed by riboflavin synthase: ribE (CLFE_037770).
Step 8: Riboflavin => FMN. ATP + Riboflavin <=> ADP + FMN (R00549, EC 2.7.1.26). Catalysed by riboflavin kinase / FMN adenylyltransferase: ribF (CLFE_022900).
Step 9: FMN => FAD. ATP + FMN <=> Diphosphate + FAD (R00161, EC 2.7.7.2). Catalysed by riboflavin kinase / FMN adenylyltransferase: ribF.

[Further reactions]
- Dimethylallyl phosphate + Reduced FMN => Prenylated FMNH2. Dimethylallyl phosphate + Reduced FMN <=> Prenylated FMNH2 + Orthophosphate (R11225, EC 2.5.1.129). Catalysed by flavin prenyltransferase: ubiX (CLFE_026340).
- Dimethylallyl diphosphate => Dimethylallyl phosphate. Dimethylallyl diphosphate + H2O <=> Dimethylallyl phosphate + Orthophosphate (R12896, EC 3.6.1.-). Catalysed by ADP-ribose diphosphatase: act (CLFE_023370).
- Prenol => Dimethylallyl phosphate. Prenol + ATP <=> Dimethylallyl phosphate + ADP (R12897, EC 2.7.1.-). Catalysed by hydroxyethylthiazole kinase: thiM (CLFE_008280).
